Organism: Chlamydomonas reinhardtii
Source: MapMan bin assignment (PLAZA 5.0)

Genes assigned to this bin (1):
- CHLRE_03g206600v5 (uncharacterized protein)

MapMan bin: Amino acid metabolism > biosynthesis > pyruvate family > pyruvate-derived amino acids > dihydroxy-acid dehydratase
Identifier: 4.1.3.2.3
Parent bin: Amino acid metabolism > biosynthesis > pyruvate family > pyruvate-derived amino acids
